Organism: Plectonema cf. radiosum LEGE 06105. Proteins placed by automatic annotation (unreviewed entries).

Member: 5-amino-6-(D-ribitylamino)uracil--L-tyrosine 4-hydroxyphenyl transferase (EC 2.5.1.147). Genes: cofH (IQ247_01475, A0A8J7F1V9)
  5-amino-6-(D-ribitylamino)uracil + L-tyrosine + S-adenosyl-L-methionine = 5-amino-5-(4-hydroxybenzyl)-6-(D-ribitylimino)-5,6-dihydrouracil + 2-iminoacetate + 5'-deoxyadenosine + L-methionine + H(+) [RHEA:55200]
Member: 7,8-didemethyl-8-hydroxy-5-deazariboflavin synthase (EC 4.3.1.32). Genes: cofG (IQ247_30950, A0A8J7K4F3)
  5-amino-5-(4-hydroxybenzyl)-6-(D-ribitylimino)-5,6-dihydrouracil + S-adenosyl-L-methionine = 7,8-didemethyl-8-hydroxy-5-deazariboflavin + 5'-deoxyadenosine + L-methionine + NH4(+) + H(+) [RHEA:55204]

Pathway: coenzyme F0 biosynthesis (cofactor biosynthesis) in Plectonema cf. radiosum LEGE 06105.
